Photosynthesis > photophosphorylation > chlororespiration > NADH dehydrogenase-like (NDH) complex > subcomplex B > component PnsB4/NDF6
Brassica oleracea, MapMan bin assignment (PLAZA 5.0)

Identifier: 1.1.8.1.3.4
Parent bin: Photosynthesis > photophosphorylation > chlororespiration > NADH dehydrogenase-like (NDH) complex > subcomplex B

Genes assigned to this bin (2):
- BolC8t51861H
- BolC5t30410H
